One subsystem of SRR22360836_bin.4 (ParkinsonLab/Chicken_microbiome), a genome-scale metabolic model of Massilicoli timonensis: 5 reactions and 2 genes.
The model file names no subsystems; reactions are grouped by the subsystem or pathway that their identifiers have in BiGG, VMH, KEGG or MetaCyc, so a group may be only a fragment of its pathway.

1. UDP-N-acetyl-D-glucosamine 2-epimerase, EC 5.1.3.14
   H2O + UDP-N-acetylglucosamine → UDP + N-Acetyl-D-mannosamine  (cytosol)
   Genes: k141_47060_1936_827

2. UDP-N-acetyl-D-glucosamine 2-epimerase, EC 5.1.3.14
   UDP-N-acetylglucosamine ⇌ UDP-N-acetyl-D-mannosamine  (cytosol)
   Genes: k141_47060_1936_827

3. N-acetyl-D-mannosamine N-acetylmannosaminohydrolase, EC 5.1.3.14
   H2O + UDP-N-acetyl-D-mannosamine → UDP + N-Acetyl-D-mannosamine  (cytosol)
   Genes: k141_47060_1936_827

4. UDP-N-acetyl-D-mannosamine:N-acetyl-beta-D-glucosaminyldiphosphoundecaprenol beta-1,4-N-acetylmannosaminyltransferase, EC 2.4.1.187
   UDP-N-acetyl-D-mannosamine + Undecaprenyl diphospho N-acetyl-glucosamine ⇌ UDP + N-Acetyl-beta-D-mannosaminyl-1,4-N-acetyl-D- glucosaminyldiphosphoundecaprenol  (cytosol)

5. UDP-N-acetyl-D-glucosamine:undecaprenyl-phosphate N-acetyl-D-glucosamine phosphotransferase, EC 2.7.8.33
   UDP-N-acetylglucosamine + Undecaprenylphosphate ⇌ UMP + Undecaprenyl diphospho N-acetyl-glucosamine  (cytosol)
   Genes: k141_30063_753_1814

Genes: k141_47060_1936_827, k141_30063_753_1814

Subsystem: poly(ribitol phosphate) wall teichoic acid biosynthesis I (B. subtilis)